Protein modification > phosphorylation > CMGC protein kinase superfamily > CDK protein kinase families > protein kinase (CDKG)
Anthoceros agrestis, MapMan bin assignment (PLAZA 5.0)

Identifier: 18.4.3.1.7
Parent bin: Protein modification > phosphorylation > CMGC protein kinase superfamily > CDK protein kinase families

Genes assigned to this bin (2):
- AagrBONN_evm.TU.Sc2ySwM_368.1119
- AagrBONN_evm.TU.Sc2ySwM_344.1893
